Galactose metabolism in Monoraphidium neglectum

Class: Carbohydrate metabolism. Proteins placed by automatic annotation (unreviewed entries).

Member: UDP-glucose 4-epimerase (EC 5.1.3.2). Genes: MNEG_1903 (A0A0D2NNI6)
  UDP-alpha-D-glucose = UDP-alpha-D-galactose [RHEA:22168]
